A KEGG organism pathway
Organism: Streptomyces genisteinicus (Prokaryotes > Bacteria > Actinomycetota > Streptomyces)
The steps and any description are KEGG's general ones. This genome's genes are matched to them by orthology.

[Reactions]
  Perillyl aldehyde => Perillic acid. Perillyl aldehyde + H2O + NAD+ <=> Perillic acid + NADH + H+ (R06366, EC 1.2.1.3). Catalysed by aldehyde dehydrogenase (NAD+): IAG43_17465, IAG43_19815, IAG43_05995.

[Other genes on the map]
  IAG43_13465: enoyl-CoA hydratase family protein [K01692; EC 4.2.1.17]
  IAG43_02305: enoyl-CoA hydratase/isomerase family protein [K01692; EC 4.2.1.17]
  IAG43_28225: enoyl-CoA hydratase/isomerase family protein [K01782; EC 1.1.1.35, 4.2.1.17, 5.1.2.3]
  IAG43_29180: enoyl-CoA hydratase/isomerase family protein [K01782; EC 1.1.1.35, 4.2.1.17, 5.1.2.3]

This pathway is Limonene and pinene degradation - Streptomyces genisteinicus.
KEGG pathway sgj00903
Class: Metabolism > Metabolism of terpenoids and polyketides
